Organism: Actinopolyspora xinjiangensis. Proteins placed by automatic annotation (unreviewed entries).

Sub-pathway: 5-amino-1-(5-phospho-D-ribosyl)imidazole from N(2)-formyl-N(1)-(5-phospho-D-ribosyl)glycinamide
Step 1 of 2: phosphoribosylformylglycinamidine synthase (EC 6.3.5.3). Genes: purL (SAMN04487905_108117, A0A1H0V9W0), purS (SAMN04487905_108115, A0A1H0VAD5)
  N(2)-formyl-N(1)-(5-phospho-beta-D-ribosyl)glycinamide + L-glutamine + ATP + H2O = 2-formamido-N(1)-(5-O-phospho-beta-D-ribosyl)acetamidine + L-glutamate + ADP + phosphate + H(+) [RHEA:17129]
Step 1 of 2: phosphoribosylformylglycinamidine synthase (EC 6.3.5.3); glutaminase (EC 3.5.1.2). Genes: purQ (SAMN04487905_108116, A0A1H0V9J1)
  N(2)-formyl-N(1)-(5-phospho-beta-D-ribosyl)glycinamide + L-glutamine + ATP + H2O = 2-formamido-N(1)-(5-O-phospho-beta-D-ribosyl)acetamidine + L-glutamate + ADP + phosphate + H(+) [RHEA:17129]
  L-glutamine + H2O = L-glutamate + NH4(+) [RHEA:15889]
Step 2 of 2: phosphoribosylformylglycinamidine cyclo-ligase (EC 6.3.3.1). Genes: purM (SAMN04487905_109119, A0A1H0VP36)
  2-formamido-N(1)-(5-O-phospho-beta-D-ribosyl)acetamidine + ATP = 5-amino-1-(5-phospho-beta-D-ribosyl)imidazole + ADP + phosphate + H(+) [RHEA:23032]

Sub-pathway: 5-amino-1-(5-phospho-D-ribosyl)imidazole-4-carboxylate from 5-amino-1-(5-phospho-D-ribosyl)imidazole (N5-CAIR route)
Step 1 of 2: 5-(carboxyamino)imidazole ribonucleotide synthase (EC 6.3.4.18). Genes: purK (SAMN04487905_10170, A0A1H0NB55)
  5-amino-1-(5-phospho-beta-D-ribosyl)imidazole + hydrogencarbonate + ATP = 5-carboxyamino-1-(5-phospho-D-ribosyl)imidazole + ADP + phosphate + 2 H(+) [RHEA:19317]
Step 2 of 2: 5-(carboxyamino)imidazole ribonucleotide mutase (EC 5.4.99.18). Genes: purE (SAMN04487905_10162, A0A1H0NAF6)
  5-carboxyamino-1-(5-phospho-D-ribosyl)imidazole + H(+) = 5-amino-1-(5-phospho-D-ribosyl)imidazole-4-carboxylate [RHEA:13193]

Sub-pathway: 5-amino-1-(5-phospho-D-ribosyl)imidazole-4-carboxamide from 5-amino-1-(5-phospho-D-ribosyl)imidazole-4-carboxylate
Step 1 of 2: phosphoribosylaminoimidazolesuccinocarboxamide synthase (EC 6.3.2.6). Genes: purC (SAMN04487905_109221, A0A1H0VU36)
  5-amino-1-(5-phospho-D-ribosyl)imidazole-4-carboxylate + L-aspartate + ATP = (2S)-2-[5-amino-1-(5-phospho-beta-D-ribosyl)imidazole-4-carboxamido]succinate + ADP + phosphate + 2 H(+) [RHEA:22628]
Step 2 of 2: adenylosuccinate lyase (EC 4.3.2.2). Genes: SAMN04487905_109223 (A0A1H0VTT7)
  N(6)-(1,2-dicarboxyethyl)-AMP = fumarate + AMP [RHEA:16853]
  (2S)-2-[5-amino-1-(5-phospho-beta-D-ribosyl)imidazole-4-carboxamido]succinate = 5-amino-1-(5-phospho-beta-D-ribosyl)imidazole-4-carboxamide + fumarate [RHEA:23920]

Sub-pathway: IMP from 5-formamido-1-(5-phospho-D-ribosyl)imidazole-4-carboxamide
Step 1 of 1: IMP cyclohydrolase (EC 3.5.4.10); phosphoribosylaminoimidazolecarboxamide formyltransferase (EC 2.1.2.3); phosphoribosylglycinamide formyltransferase 1 (EC 2.1.2.2). Genes: purH (SAMN04487905_102160, A0A1H0QD44)
  IMP + H2O = 5-formamido-1-(5-phospho-D-ribosyl)imidazole-4-carboxamide [RHEA:18445]
  (6R)-10-formyltetrahydrofolate + 5-amino-1-(5-phospho-beta-D-ribosyl)imidazole-4-carboxamide = 5-formamido-1-(5-phospho-D-ribosyl)imidazole-4-carboxamide + (6S)-5,6,7,8-tetrahydrofolate [RHEA:22192]
  N(1)-(5-phospho-beta-D-ribosyl)glycinamide + (6R)-10-formyltetrahydrofolate = N(2)-formyl-N(1)-(5-phospho-beta-D-ribosyl)glycinamide + (6S)-5,6,7,8-tetrahydrofolate + H(+) [RHEA:15053]

Sub-pathway: N(1)-(5-phospho-D-ribosyl)glycinamide from 5-phospho-alpha-D-ribose 1-diphosphate
Step 1 of 2: amidophosphoribosyltransferase (EC 2.4.2.14). Genes: purF (SAMN04487905_109120, A0A1H0VNG6)
  5-phospho-beta-D-ribosylamine + L-glutamate + diphosphate = 5-phospho-alpha-D-ribose 1-diphosphate + L-glutamine + H2O [RHEA:14905]
Step 2 of 2: phosphoribosylamine--glycine ligase (EC 6.3.4.13). Genes: purD (SAMN04487905_109233, A0A1H0VUK4)
  5-phospho-beta-D-ribosylamine + glycine + ATP = N(1)-(5-phospho-beta-D-ribosyl)glycinamide + ADP + phosphate + H(+) [RHEA:17453]

Sub-pathway: formate from 10-formyl-5,6,7,8-tetrahydrofolate
Step 1 of 1: formyltetrahydrofolate deformylase (EC 3.5.1.10). Genes: purU (SAMN04487905_101419, A0A1H0P7Y6)
  (6R)-10-formyltetrahydrofolate + H2O = (6S)-5,6,7,8-tetrahydrofolate + formate + H(+) [RHEA:19833]

Pathway: IMP biosynthesis via de novo pathway (purine metabolism) in Actinopolyspora xinjiangensis.
